UDP-alpha-D-glucuronate biosynthesis in Anaerocolumna chitinilytica

Class: Nucleotide-sugar biosynthesis. Proteins placed by automatic annotation (unreviewed entries).

Sub-pathway: UDP-alpha-D-glucuronate from UDP-alpha-D-glucose
Step 1 of 1: UDP-glucose 6-dehydrogenase (EC 1.1.1.22). Genes: ugd (bsdcttw_45170, A0A7M3SA59)
  UDP-alpha-D-glucose + 2 NAD(+) + H2O = UDP-alpha-D-glucuronate + 2 NADH + 3 H(+) [RHEA:23596]
